Organism: Candidatus Brocadia sapporoensis. Proteins placed by automatic annotation (unreviewed entries).

Sub-pathway: 3-deoxy-D-manno-octulosonate from D-ribulose 5-phosphate
Step 2 of 3: 3-deoxy-8-phosphooctulonate synthase (EC 2.5.1.55). Genes: kdsA (BIY37_05795, A0A1V6M0Q9)
  D-arabinose 5-phosphate + phosphoenolpyruvate + H2O = 3-deoxy-alpha-D-manno-2-octulosonate-8-phosphate + phosphate [RHEA:14053]

Pathway: 3-deoxy-D-manno-octulosonate biosynthesis (carbohydrate biosynthesis) in Candidatus Brocadia sapporoensis.
